Organism: Thalassolituus maritimus. Proteins placed by automatic annotation (unreviewed entries).

Member: phosphogluconate dehydratase (EC 4.2.1.12). Genes: edd (SAMN05421686_106236, A0A1N7N7M0)
  6-phospho-D-gluconate = 2-dehydro-3-deoxy-6-phospho-D-gluconate + H2O [RHEA:17277]

Pathway: Entner-Doudoroff pathway (carbohydrate metabolism) in Thalassolituus maritimus.
